Carbohydrate-active enzymes of one genome, by CAZy family (locus or protein name [GenBank protein]).
Glycoside Hydrolases (GH) in 1 proteins; GlycosylTransferases (GT) in 23 proteins; Polysaccharide Lyases (PL) in 2 proteins; Auxiliary Activitys (AA) in 1 proteins; Carbohydrate-Binding Modules (CBM) in 2 proteins

GH15 (1): B1756_04605 [ARS89109.1]
GT2 (8): B1756_07925 [ARS89675.1]; B1756_10915 [ARS91809.1]; B1756_14510 [ARS90813.1]; B1756_09675 [ARS89972.1]; B1756_06260 [ARS89391.1]; B1756_13730 [ARS90683.1]; B1756_17330 [ARS91308.1]; B1756_03605 [ARS88928.1]
GT4 (12): B1756_05695 [ARS89287.1]; B1756_09695 [ARS89975.1]; B1756_09700 [ARS89976.1]; B1756_09690 [ARS89974.1]; B1756_14515 [ARS90814.1]; B1756_11140 [ARS91811.1]; B1756_03675 [ARS88939.1]; B1756_03385 [ARS88888.1]; B1756_05760 [ARS89298.1]; B1756_09705 [ARS89977.1]; B1756_09680 [ARS91778.1]; B1756_05410 [ARS91697.1]
GT20 (1): B1756_02190 [ARS88681.1]
GT66 (1): B1756_14500 [ARS90811.1]
GT81 (1): B1756_11180 [ARS90230.1]
PL12 (1): B1756_09710 [ARS89978.1]
PL14 (1): B1756_09645 [ARS89966.1]
AA10+CBM5+CBM5 (1): B1756_04075 [ARS89010.1]
CBM50 (1): B1756_04040 [ARS89004.1]

Together, these records describe Natrialbaceae archaeon JW/NM-HA 15.